L-tryptophan biosynthesis in Sulfurimonas lithotrophica

Class: Amino-acid biosynthesis. Proteins placed by automatic annotation (unreviewed entries).

Sub-pathway: L-tryptophan from chorismate
Step 2 of 5: anthranilate phosphoribosyltransferase (EC 2.4.2.18). Genes: trpD (FJR48_06235, A0A5P8P0U8)
  N-(5-phospho-beta-D-ribosyl)anthranilate + diphosphate = 5-phospho-alpha-D-ribose 1-diphosphate + anthranilate [RHEA:11768]
Step 3 of 5: phosphoribosylanthranilate isomerase (EC 5.3.1.24). Genes: trpF (FJR48_08700, A0A5P8P296)
  N-(5-phospho-beta-D-ribosyl)anthranilate = 1-(2-carboxyphenylamino)-1-deoxy-D-ribulose 5-phosphate [RHEA:21540]
Step 4 of 5: indole-3-glycerol-phosphate synthase (EC 4.1.1.48). Genes: trpC (FJR48_08065, A0A5P8P1V8)
  1-(2-carboxyphenylamino)-1-deoxy-D-ribulose 5-phosphate + H(+) = (1S,2R)-1-C-(indol-3-yl)glycerol 3-phosphate + CO2 + H2O [RHEA:23476]
Step 5 of 5: tryptophan synthase (EC 4.2.1.20). Genes: trpA (FJR48_01855, A0A5P8NYP6), trpB (FJR48_05620, A0A5P8P0N5), trpB (FJR48_09235, A0A5P8P2G8)
  (1S,2R)-1-C-(indol-3-yl)glycerol 3-phosphate + L-serine = D-glyceraldehyde 3-phosphate + L-tryptophan + H2O [RHEA:10532]
